1588748.4 (emmamglass/ProbioticsAndWomensHealth): Arginine and proline metabolism
Organism: Megasphaera hutchinsoni
16 reactions and 12 genes.
The model file names no subsystems; reactions are grouped by the subsystem or pathway that their identifiers have in BiGG, VMH, KEGG or MetaCyc, so a group may be only a fragment of its pathway.
Gene identifiers with a prefix, such as loki:Lokiarch_40350, appear to be sequence matches in KEGG and can belong to other species.

- Creatinine + H2O + H+ ⇌ N-Methylhydantoin + NH3 in the cytosol. Creatinine iminohydrolase (EC 3.5.4.1, 3.5.4.21), encoded by loki:Lokiarch_40350.
- N4-Acetylaminobutanal + H2O + NAD ⇌ 4-Acetamidobutanoate + NADH + 2 H+ in the cytosol. N4-Acetylaminobutanal:NAD+ oxidoreductase (EC 1.2.1.3), encoded by meg:DKB62_02315.
- 4-Aminobutanal + H2O + NADP ⇌ GABA + NADPH + 2 H+ in the cytosol. 4-Aminobutyraldehyde:NAD+ oxidoreductase (EC 1.2.1.3), encoded by meg:DKB62_02315.
- H2O + NAD + 4-Aminobutanal ⇌ NADH + 2 H+ + GABA in the cytosol. 1-pyrroline dehydrogenase (EC 1.2.1.-, 1.2.1.19, 1.2.1.3), encoded by meg:DKB62_02315.
- L-Proline + NADP ⇌ 1-Pyrroline-5-carboxylate + NADPH + 2 H+ in the cytosol. 1-pyrroline-5-carboxylate reductase (EC 1.5.1.2), encoded by fpla:A4U99_07255 or meg:DKB62_03345.
- NAD + L-Proline ⇌ NADH + 2 H+ + 1-Pyrroline-5-carboxylate in the cytosol. 1-pyrroline-5-carboxylate reductase (EC 1.5.1.2), encoded by fpla:A4U99_07255 or meg:DKB62_03345.
- trans-4-Hydroxy-L-proline + NAD ⇌ 3-Hydroxy-L-1-pyrroline-5-carboxylate + NADH + 2 H+ in the cytosol. HPROa (EC 1.5.1.2), encoded by fpla:A4U99_07255 or meg:DKB62_03345.
- NADP + trans-4-Hydroxy-L-proline ⇌ NADPH + 2 H+ + 3-Hydroxy-L-1-pyrroline-5-carboxylate in the cytosol. L-hydroxyproline dehydrogenase (NADP) (EC 1.5.1.2), encoded by fpla:A4U99_07255 or meg:DKB62_03345.
- gamma-L-Glutamylputrescine + H2O + O2 → gamma-glutamyl-gamma-butyraldehyde + NH3 + H2O2 in the cytosol. rxn05124 (EC 1.4.3.-, 1.4.3.M3), encoded by bac:BamMC406_5161.
- Creatine + ATP ⇌ Phosphocreatine + ADP + H+ in the cytosol. ATP:creatine N-phosphotransferase (EC 2.7.3.2), encoded by mfu:LILAB_18960.
- (2S,4R)-2-amino-4-hydroxypentanedioate + 2-Oxoglutarate ⇌ (2R)-2-hydroxy-4-oxopentanedioate + L-Glutamate in the cytosol. L-erythro-4-Hydroxyglutamate:2-oxoglutarate aminotransferase (EC 2.6.1.1, 2.6.1.23), encoded by med:MELS_1033.
- ATP + L-Glutamate ⇌ L-Glutamyl 5-phosphate + ADP in the cytosol. ATP-L-glutamate 5-phosphotransferase (EC 2.7.2.11), encoded by meg:DKB62_11625.
- NADPH + H+ + L-Glutamyl 5-phosphate → L-Glutamate5-semialdehyde + NADP + Phosphate in the cytosol. Glutamate-5-Semialdehyde Dehydrogenase, Glyoxysome (EC 1.2.1.41), encoded by med:MELS_2067.
- L-Arginine + H+ ⇌ Agmatine + CO2 in the cytosol. ARGDC (EC 4.1.1.19), encoded by med:MELS_0393.
- Ornithine + H+ → CO2 + Putrescine in the cytosol. Ornithine Decarboxylase (EC 4.1.1.17), encoded by nsh:GXM_10276.
- 4-Guanidinobutanamide + H2O → 4-Guanidinobutanoate + NH3 in the cytosol. 4-Guanidinobutanamide amidohydrolase (EC 3.5.1.4), encoded by lagg:B0E33_10030.